# lethal congenital contracture syndrome 5

Organism: Mus musculus
Source: Rat Genome Database disease ontology annotations
Evidence codes: ISO sequence orthology

A lethal congenital contracture syndrome characterized by decreased fetal movements, joint contractures, hypotonia, skeletal abnormalities with thin bones, and brain and retinal hemorrhages that has material basis in homozygous mutation in the DNM2 gene on chromosome 19p13.

Genes annotated directly (1):
- Dnm2 (dynamin 2): ISO from OMIM; ISO from ClinVar PMID:18414213

Identifier: DOID:0061261
Synonyms: FETAL AKINESIA-CEREBRAL AND RETINAL HEMORRHAGE SYNDROME; LCCS5; lethal centronuclear myopathy, autosomal recessive
Parent terms: is a lethal congenital contracture syndrome
